Organism: Triticum turgidum
Source: MapMan bin assignment (PLAZA 5.0)

Subunit alpha (2):
TRITD2Av1G222650, TRITD2Bv1G184690

Subunit beta (1):
TRITD6Av1G000590

MapMan bin: Redox homeostasis > thiol-based redox regulation > thioredoxin reductase activities > ferredoxin-dependent thioredoxin reductase (FTR) complex
Identifier: 10.4.1.2
Parent bin: Redox homeostasis > thiol-based redox regulation > thioredoxin reductase activities
Child terms with annotated genes: Redox homeostasis > thiol-based redox regulation > thioredoxin reductase activities > ferredoxin-dependent thioredoxin reductase (FTR) complex > subunit alpha (2); Redox homeostasis > thiol-based redox regulation > thioredoxin reductase activities > ferredoxin-dependent thioredoxin reductase (FTR) complex > subunit beta (1)
